D-myo-inositol (1,4,5)-trisphosphate biosynthesis

Organism: Dioscorea rotundata
Source: DrotundataCyc enzyme list, placed on PMN pathways by enzyme name (computationally predicted pathway/genome database)

Reactions in order:
1. a CDP-diacylglycerol + myo-inositol => a 1-phosphatidyl-1D-myo-inositol + CMP + H+ (EC 2.7.8.11; 2.7.8.11-RXN)
   enzyme: phosphatidylinositol synthase, encoded by DRNTG_21666
2. a 1-phosphatidyl-1D-myo-inositol + ATP => a 1-phosphatidyl-1D-myo-inositol 4-phosphate + ADP + H+ (EC 2.7.1.67; 1-PHOSPHATIDYLINOSITOL-KINASE-RXN)
   enzyme: phosphatidylinositol 4-kinase, encoded by DRNTG_31744, DRNTG_33778, DRNTG_14079, DRNTG_24123, DRNTG_16679, DRNTG_25640, DRNTG_25907, DRNTG_25980, DRNTG_27354
3. a 1-phosphatidyl-1D-myo-inositol 4-phosphate + ATP => a 1-phosphatidyl-1D-myo-inositol 4,5-bisphosphate + ADP + H+ (EC 2.7.1.68; 2.7.1.68-RXN)
   enzyme: phosphatidylinositol 4 phosphate 5 kinase, encoded by DRNTG_11240, DRNTG_11777, DRNTG_34846, DRNTG_34847, DRNTG_14916, DRNTG_15596, DRNTG_16277, DRNTG_16278, DRNTG_16408, DRNTG_16409, DRNTG_25196, DRNTG_03177, DRNTG_26903, DRNTG_27435, DRNTG_04915, DRNTG_08038, DRNTG_08039, DRNTG_08151, DRNTG_08156
4. a 1-phosphatidyl-1D-myo-inositol 5-phosphate + ATP => a 1-phosphatidyl-1D-myo-inositol 4,5-bisphosphate + ADP + H+ (EC 2.7.1.149; 2.7.1.149-RXN)
   no enzyme is linked to this step in the database
5. a 1-phosphatidyl-1D-myo-inositol 4,5-bisphosphate + H2O => a 1,2-diacyl-sn-glycerol + D-myo-inositol (1,4,5)-trisphosphate + H+ (EC 3.1.4.11; 3.1.4.11-RXN)
   enzyme: 1-phosphatidylinositol-4,5-bisphosphate phosphodiesterase, encoded by DRNTG_10399, DRNTG_11171, DRNTG_25218, DRNTG_25219, DRNTG_29324, DRNTG_29325, DRNTG_29326, DRNTG_29327
   follows step 3

Genes (37): DRNTG_21666, DRNTG_31744, DRNTG_33778, DRNTG_14079, DRNTG_24123, DRNTG_16679, DRNTG_25640, DRNTG_25907, DRNTG_25980, DRNTG_27354, DRNTG_11240, DRNTG_11777, DRNTG_34846, DRNTG_34847, DRNTG_14916, DRNTG_15596, DRNTG_16277, DRNTG_16278, DRNTG_16408, DRNTG_16409, DRNTG_25196, DRNTG_03177, DRNTG_26903, DRNTG_27435, DRNTG_04915, DRNTG_08038, DRNTG_08039, DRNTG_08151, DRNTG_08156, DRNTG_10399, DRNTG_11171, DRNTG_25218, DRNTG_25219, DRNTG_29324, DRNTG_29325, DRNTG_29326, DRNTG_29327

Identifier: PWY-6351
Synonyms: IP3 biosynthesis
Pathway class: Cyclitol Biosynthesis
Linked pathways: D-myo-inositol (1,4,5)-trisphosphate -> D-myo-inositol (1,3,4)-trisphosphate biosynthesis; myo-inositol -> myo-inositol biosynthesis
Evidence in the reference record: computational

Summary (from the reference record of this pathway):
General Background myo-Inositol-containing phospholipids play an important role in the control of cellular functions within eukaryotic cells, being part of the intracellular signal transductions pathways from various regulators, including hormones, neurotransmitters, growth factors, and serum [PMID 164246]. When these regulators interact with their receptors in cell membranes, they induce the hydrolysis of certain phosphoinositides to produce second messenger molecules. A particularly important reaction is the cleavage of 1-phosphatidyl-1D-myo-inositol 4,5-bisphosphate, which produces two important secondary messaengers. One of the cleavage products, D-myo-inositol (1,4,5)-trisphosphate, mobilizes Ca2+ ions from intracellular vesicular stores [PMID 6605482, 6146314] while the other product, 1,2-diacyl-sn-glycerol, activates protein kinase C [PMID 438153, 6232463], resulting in a variety of biochemical and pharmacological responses. The second messengers derived from inositol phospholipids are crucial for initiation of cellular activation, proliferation, differentiation and apoptosis. Variability in the sensitivity of individual receptors to D-myo-inositol (1,4,5)-trisphosphate is a key factor that determines whether transient fluxes of Ca2+ release are destined to remain a localized phenomenon, or instead are recruited to produce calcium waves that sweep across the cell. About This Pathway Phosphatidylinositol is synthesized from CDP-diacylglycerol and myo-inositol by phosphatidylinositol synthase. This compound can be phosphorylated by several kinases. In this pathway, it is converted by phosphatidylinositol 4-kinase enzymes to phosphatidylinositol 4-phosphate, which is phosphorylated again by phosphatidylinositol-4-phosphate 5-kinases to form phosphatidylinositol 4,5-bisphosphate. Even though it has been shown that phosphatidylinositol 4,5-bisphosphate is also synthesized from phosphatidylinositol 5-phosphate [PMID 9367159], it is generally accepted that the majority of the phosphatidylinositol 4,5-bisphosphate in mammalian cells comes from phosphatidylinositol 4-phosphate phosphorylation [PMID 12897244]. The last step in this pathway, which is the most important, is catalyzed by phospholipase C enzymes. These enzymes, acting in response to receptor activation, cleave phosphatidylinositol-4,5-bisphosphate to 1,2-diacylglycerol (DAG) and D-myo-inositol (1,4,5)-trisphosphate (IP3). This signal transduction pathway is common to all eukaryotes, and these enzymes are found from yeast to mammals [PMID 4301226]. However, while yeast only have one or two isoform for each enzyme, mammals have very many isoforms (not all of which are presented here) that are expressed in different tissues and under different circumstances. The presence of so many isoforms enables the transducton of multiple signals without interference in complex networks of signaling cascades that are not yet well understood [PMID 18341203]. For example, humans have at least four isoforms of phosphatidylinositol 4-kinase, four isoforms of phosphatidylinositol-4-phosphate 5-kinase, and eleven isoforms of phospholipase C enzymes that belong to at least six distinct classes [PMID 11395409, 12117804, 17895620].
